Organism: Galdieria sulphuraria
Source: MapMan bin assignment (Mercator4 X4, Ensembl Plants 39)

Genes assigned to this bin (6):
- Gasu_14170 (malonyl-CoA decarboxylase)
- Gasu_45160 (malonyl-CoA decarboxylase)
- Gasu_50060 (malonyl-CoA decarboxylase)
- Gasu_50070 (malonyl-CoA decarboxylase)
- Gasu_57660 (malonyl-CoA decarboxylase)
- Gasu_57990 (malonyl-CoA decarboxylase)

MapMan bin: Lipid metabolism > fatty acid synthesis > acetyl-CoA generation > malonyl-CoA decarboxylase
Identifier: 5.1.3.4
Parent bin: Lipid metabolism > fatty acid synthesis > acetyl-CoA generation
